Propanoate degradation in Corynebacterium auriscanis

Class: Organic acid metabolism. Proteins placed by automatic annotation (unreviewed entries).

Member: aconitate hydratase (EC 4.2.1.3); 2-methylisocitrate dehydratase (EC 4.2.1.99). Genes: acnA (MA47_01685, A0A0A2DJE8)
  citrate = D-threo-isocitrate [RHEA:10336]
  (2S,3R)-3-hydroxybutane-1,2,3-tricarboxylate = 2-methyl-cis-aconitate + H2O [RHEA:17941]
Member: 2-methylisocitrate dehydratase (EC 4.2.1.99). Genes: leuC (MA47_08225, A0A0A2DGQ0)
  (2S,3R)-3-hydroxybutane-1,2,3-tricarboxylate = 2-methyl-cis-aconitate + H2O [RHEA:17941]
